CDP-diacylglycerol biosynthesis in Empedobacter falsenii

Class: Phospholipid metabolism. Proteins placed by automatic annotation (unreviewed entries).

Sub-pathway: CDP-diacylglycerol from sn-glycerol 3-phosphate
Step 3 of 3: phosphatidate cytidylyltransferase (EC 2.7.7.41). Genes: FH779_13385 (A0A7H9DWD2)
  a 1,2-diacyl-sn-glycero-3-phosphate + CTP + H(+) = a CDP-1,2-diacyl-sn-glycerol + diphosphate [RHEA:16229]
